Organism: Glycine max
Source: MapMan bin assignment (MapMan store resource 533)

Genes assigned to this bin (2):
- LOC100813541 (protein CYCLOPS)
- LOC100811742 (protein CYCLOPS)

MapMan bin: External stimuli response > symbiont > common symbiotic signalling pathway (CSSP) > CCaMK-IPD3 kinase complex > component IPD3/CYCLOPS
Identifier: 26.10.1.5.2
Parent bin: External stimuli response > symbiont > common symbiotic signalling pathway (CSSP) > CCaMK-IPD3 kinase complex
